A KEGG organism pathway
Organism: Beta proteobacterium CB (Prokaryotes > Bacteria > Betaproteobacteria > unclassified Betaproteobacteria)
The steps and any description are KEGG's general ones. This genome's genes are matched to them by orthology.
Only part of this genome's gene assignments is listed here.

## Reactions
- 1-Hydroxymethylnaphthalene => 1-Naphthaldehyde. 1-Hydroxymethylnaphthalene + NAD+ <=> 1-Naphthaldehyde + NADH + H+ (R06917, EC 1.1.1.1). Catalysed by S-(hydroxymethyl)glutathione dehydrogenase / alcohol dehydrogenase: D521_1788.
- (2-Naphthyl)methanol => 2-Naphthaldehyde. (2-Naphthyl)methanol + NAD+ <=> 2-Naphthaldehyde + NADH + H+ (R06927, EC 1.1.1.1). Catalysed by S-(hydroxymethyl)glutathione dehydrogenase / alcohol dehydrogenase: D521_1788.

Name of this pathway: Naphthalene degradation - Beta proteobacterium CB
KEGG pathway bprc00626
Class: Metabolism > Xenobiotics biodegradation and metabolism
